Glycine biosynthesis in Duganella alba

Class: Amino-acid biosynthesis. Proteins placed by automatic annotation (unreviewed entries).

Sub-pathway: glycine from L-serine
Step 1 of 1: glycine hydroxymethyltransferase (EC 2.1.2.1). Genes: glyA (GJ697_23155, A0A6L5QLN2)
  (6R)-5,10-methylene-5,6,7,8-tetrahydrofolate + glycine + H2O = (6S)-5,6,7,8-tetrahydrofolate + L-serine [RHEA:15481]
